Pathway: Homologous recombination - Chondrocystis sp. NIES-4102
KEGG pathway chon03440
Organism: Chondrocystis sp. NIES-4102 (Prokaryotes > Bacteria > Cyanobacteriota > Chondrocystis)
Genes are placed on KEGG's reference pathway by orthology. The organism may not use every step.
Class: Genetic Information Processing > Replication and repair

Genes
- NIES4102_23520: single-stranded-DNA-specific exonuclease RecJ [K07462; EC 3.1.-.-]
- NIES4102_32900: single-stranded-DNA-specific exonuclease RecJ [K07462; EC 3.1.-.-]
- ssb (NIES4102_00380): single-stranded DNA-binding protein [K03111]
- NIES4102_19610: single-strand binding protein/primosomal replication protein n [K03111]
- NIES4102_28750: DNA replication and repair protein RecF [K03629]
- NIES4102_14220: DNA repair protein RecO [K03584]
- recR (NIES4102_32160): recombination protein RecR [K06187]
- recA (NIES4102_34270): double-stranded DNA binding protein RecA [K03553]
- NIES4102_12690: DNA polymerase I [K02335; EC 2.7.7.7]
- NIES4102_03050: holliday junction DNA helicase RuvA [K03550]
- NIES4102_15190: Holliday junction DNA helicase RuvB [K03551; EC 5.6.2.4]
- NIES4102_05180: crossover junction endodeoxyribonuclease RuvC [K01159; EC 3.1.21.10]
- ruvC (NIES4102_43300): holliday junction resolvase [K01159; EC 3.1.21.10]
- NIES4102_14730: ATP-dependent DNA helicase RecG [K03655; EC 5.6.2.4]
- NIES4102_43280: helicase, RecD/TraA family protein [K03581; EC 3.1.11.5]
- NIES4102_17640: DNA polymerase III alpha subunit [K02337; EC 2.7.7.7]
- NIES4102_37940: DNA-directed DNA polymerase [K02337; EC 2.7.7.7]
- dnaN1 (NIES4102_01580): DNA polymerase III beta subunit [K02338; EC 2.7.7.7]
- dnaX_1 (NIES4102_01460): DNA polymerase III subunit gamma/tau [K02343; EC 2.7.7.7]
- dnaX_2 (NIES4102_40340): DNA polymerase III gamma and tau subunits [K02343; EC 2.7.7.7]
- NIES4102_34400: DNA polymerase III subunit delta [K02340; EC 2.7.7.7]
- NIES4102_40330: hypothetical protein [K02340; EC 2.7.7.7]
- NIES4102_28130: DNA polymerase III, delta prime subunit [K02341; EC 2.7.7.7]
- NIES4102_13280: primosomal protein N' [K04066; EC 5.6.2.4]
